# Lipid metabolism > lipid trafficking > endoplasmic reticulum-plastid lipid transfer > TGD lipid importer complex > ATPase component TGD3

Organism: Brachypodium distachyon
Source: MapMan bin assignment (PLAZA 5.0)

Genes assigned to this bin (1):
- LOC100822073 (protein TRIGALACTOSYLDIACYLGLYCEROL 3, chloroplastic)

Identifier: 5.8.2.2.3
Parent bin: Lipid metabolism > lipid trafficking > endoplasmic reticulum-plastid lipid transfer > TGD lipid importer complex
